One subsystem of ecModel_batch_curated (Yeast-Species-GEMs, ec_Eremothecium_sinecaudum_GEM), a genome-scale metabolic model of Eremothecium sinecaudum: 144 reactions and 23 genes.

- 3-oxooctadecanoyl-CoA + coenzyme A -> acetyl-CoA + palmitoyl-CoA in the peroxisome. acetyl-CoA C-acyltransferase (palmitoyl-CoA) (EC 2.3.1.16), encoded by POT1 [A0A0X8HWX1_9SACH].
- oxygen + palmitoyl-CoA -> hexadec-2-enoyl-CoA + hydrogen peroxide in the peroxisome. acyl-CoA oxidase (hexadecanoyl-CoA) (EC 1.3.3.6), encoded by POX1 [A0A0X8HW00_9SACH].
- AMP + diphosphate + palmitoyl-CoA -> ATP + coenzyme A + palmitate in the peroxisome. fatty-acid--CoA ligase (hexadecanoate) (reversible) (EC 6.2.1.3), encoded by FAA2 [A0A0X8HSS5_9SACH].
- ATP + coenzyme A + palmitate -> AMP + diphosphate + palmitoyl-CoA in the peroxisome. fatty-acid--CoA ligase (hexadecanoate) (EC 6.2.1.3), encoded by FAA2 [A0A0X8HSS5_9SACH].
- 3-oxohexacosanoyl-CoA + coenzyme A -> acetyl-CoA + tetracosanoyl-CoA in the peroxisome. acetyl-CoA C-acyltransferase (tetracosanoyl-CoA) (EC 2.3.1.16), encoded by POT1 [A0A0X8HWX1_9SACH].
- oxygen + tetracosanoyl-CoA -> hydrogen peroxide + trans-tetracos-2-enoyl-CoA in the peroxisome. acyl-CoA oxidase (tetracosanoyl-CoA) (EC 1.3.3.6), encoded by POX1 [A0A0X8HW00_9SACH].
- 3-oxopalmitoyl-CoA + coenzyme A -> acetyl-CoA + myristoyl-CoA in the peroxisome. acetyl-CoA C-acyltransferase (myristoyl-CoA) (EC 2.3.1.16), encoded by POT1 [A0A0X8HWX1_9SACH].
- myristoyl-CoA + oxygen -> hydrogen peroxide + trans-tetradec-2-enoyl-CoA in the peroxisome. acyl-CoA oxidase (tetradecanoyl-CoA) (EC 1.3.3.6), encoded by POX1 [A0A0X8HW00_9SACH].
- AMP + diphosphate + myristoyl-CoA -> ATP + coenzyme A + myristate in the peroxisome. fatty-acid--CoA ligase (tetradecanoate) (reversible) (EC 6.2.1.3), encoded by FAA2 [A0A0X8HSS5_9SACH].
- ATP + coenzyme A + myristate -> AMP + diphosphate + myristoyl-CoA in the peroxisome. fatty-acid--CoA ligase (tetradecanoate) (EC 6.2.1.3), encoded by FAA2 [A0A0X8HSS5_9SACH].
- 3-oxotetradecanoyl-CoA + coenzyme A -> acetyl-CoA + lauroyl-CoA in the peroxisome. acetyl-CoA C-acyltransferase (lauroyl-CoA) (EC 2.3.1.16), encoded by POT1 [A0A0X8HWX1_9SACH].
- lauroyl-CoA + oxygen -> hydrogen peroxide + trans-dodec-2-enoyl-CoA in the peroxisome. acyl-CoA oxidase (dodecanoyl-CoA) (EC 1.3.3.6), encoded by POX1 [A0A0X8HW00_9SACH].
- AMP + diphosphate + lauroyl-CoA -> ATP + coenzyme A + laurate in the peroxisome. fatty-acid--CoA ligase (dodecanoate) (reversible) (EC 6.2.1.3), encoded by FAA2 [A0A0X8HSS5_9SACH].
- ATP + coenzyme A + laurate -> AMP + diphosphate + lauroyl-CoA in the peroxisome. fatty-acid--CoA ligase (dodecanoate) (EC 6.2.1.3), encoded by FAA2 [A0A0X8HSS5_9SACH].
- 3-oxodecanoyl-CoA + coenzyme A -> acetyl-CoA + octanoyl-CoA in the peroxisome. acetyl-CoA C-acyltransferase (octanoyl-CoA) (EC 2.3.1.16), encoded by POT1 [A0A0X8HWX1_9SACH].
- octanoyl-CoA + oxygen -> hydrogen peroxide + trans-oct-2-enoyl-CoA in the peroxisome. acyl-CoA oxidase (octanoyl-CoA) (EC 1.3.3.6), encoded by POX1 [A0A0X8HW00_9SACH].
- AMP + diphosphate + octanoyl-CoA -> ATP + coenzyme A + octanoate in the peroxisome. fatty-acid--CoA ligase (octanoate) (reversible) (EC 6.2.1.3), encoded by FAA2 [A0A0X8HSS5_9SACH].
- ATP + coenzyme A + octanoate -> AMP + diphosphate + octanoyl-CoA in the peroxisome. fatty-acid--CoA ligase (octanoate) (EC 6.2.1.3), encoded by FAA2 [A0A0X8HSS5_9SACH].
- 3-oxolauroyl-CoA + coenzyme A -> acetyl-CoA + decanoyl-CoA in the peroxisome. acetyl-CoA C-acyltransferase (decanoyl-CoA) (EC 2.3.1.16), encoded by POT1 [A0A0X8HWX1_9SACH].
- decanoyl-CoA + oxygen -> hydrogen peroxide + trans-dec-2-enoyl-CoA in the peroxisome. acyl-CoA oxidase (decanoyl-CoA) (EC 1.3.3.6), encoded by POX1 [A0A0X8HW00_9SACH].
- AMP + decanoyl-CoA + diphosphate -> ATP + coenzyme A + decanoate in the peroxisome. fatty-acid--CoA ligase (decanoate) (reversible) (EC 6.2.1.3), encoded by FAA2 [A0A0X8HSS5_9SACH].
- ATP + coenzyme A + decanoate -> AMP + decanoyl-CoA + diphosphate in the peroxisome. fatty-acid--CoA ligase (decanoate) (EC 6.2.1.3), encoded by FAA2 [A0A0X8HSS5_9SACH].
- hexacosanoyl-CoA + oxygen -> hydrogen peroxide + trans-hexacos-2-enoyl-CoA in the peroxisome. acyl-CoA oxidase (hexacosanoyl-CoA) (EC 1.3.3.6), encoded by POX1 [A0A0X8HW00_9SACH].
- H+ + NADPH + trans-but-2-enoyl-ACP -> NADP(+) + butanoyl-ACP in the mitochondrion. enoyl-ACP reductase (butanoyl-ACP) (EC 1.3.1.104), encoded by ETR1 [A0A0X8HV63_9SACH].
- carboxyacetyl-ACP + H+ + butanoyl-ACP -> carbon dioxide + ACP1 + 3-oxo-hexanoyl-ACP in the mitochondrion. B-ketoacyl-ACP synthase (3-oxo-hexanoyl-ACP) (EC 2.3.1.41), encoded by CEM1 [A0A109UYR4_9SACH] and ACP1 [A0A0X8HQ43_9SACH].
- malonyl-CoA + ACP1 -> carboxyacetyl-ACP + coenzyme A in the mitochondrion. malonyl-CoA-ACP transacylase (EC 2.3.1.39), encoded by ACP1 [A0A0X8HQ43_9SACH] and MCT1 [A0A120K1V4_9SACH].
- acetyl-ACP + carboxyacetyl-ACP + H+ -> carbon dioxide + ACP1 + acetoacetyl-ACP in the mitochondrion. B-ketoacyl-ACP synthase (acetoacetyl-ACP) (EC 2.3.1.41), encoded by CEM1 [A0A109UYR4_9SACH] and ACP1 [A0A0X8HQ43_9SACH].
- H+ + NADPH + acetoacetyl-ACP -> NADP(+) + 3-hydroxybutanoyl-ACP in the mitochondrion. 3-oxoacyl-ACP reductase (3-hydroxybutanoyl-ACP) (EC 1.1.1.100), encoded by OAR1 [A0A109UZ62_9SACH].
- carboxyacetyl-ACP + H+ + hexanoyl-ACP -> carbon dioxide + ACP1 + 3-oxo-octanoyl-ACP in the mitochondrion. B-ketoacyl-ACP synthase (3-oxo-octanoyl-ACP) (EC 2.3.1.41), encoded by CEM1 [A0A109UYR4_9SACH] and ACP1 [A0A0X8HQ43_9SACH].
- H+ + NADPH + 3-oxo-octanoyl-ACP -> NADP(+) + 3-hydroxyoctanoyl-ACP in the mitochondrion. 3-oxoacyl-ACP reductase (3-hydroxyoctanoyl-ACP) (EC 1.1.1.100), encoded by OAR1 [A0A109UZ62_9SACH].
- carboxyacetyl-ACP + coenzyme A -> malonyl-CoA + ACP1 in the mitochondrion. malonyl-CoA-ACP transacylase (reversible) (EC 2.3.1.39), encoded by ACP1 [A0A0X8HQ43_9SACH] and MCT1 [A0A120K1V4_9SACH].
- H+ + NADPH + 3-oxo-hexanoyl-ACP -> NADP(+) + 3-hydroxyhexanoyl-ACP in the mitochondrion. 3-oxoacyl-ACP reductase (3-hydroxyhexanoyl-ACP) (EC 1.1.1.100), encoded by OAR1 [A0A109UZ62_9SACH].
- H+ + NADPH + trans-hex-2-enoyl-ACP -> NADP(+) + hexanoyl-ACP in the mitochondrion. enoyl-ACP reductase (hexanoyl-ACP) (EC 1.3.1.104), encoded by ETR1 [A0A0X8HV63_9SACH].
- H+ + NADPH + trans-oct-2-enoyl-ACP -> NADP(+) + octanoyl-ACP in the mitochondrion. enoyl-ACP reductase (octanoyl-ACP) (EC 1.3.1.104), encoded by ETR1 [A0A0X8HV63_9SACH].
- coenzyme A + acetoacetyl-CoA -> 2 acetyl-CoA in the peroxisome. acetyl-CoA C-acyltransferase (acetyl-CoA) (EC 2.3.1.16), encoded by POT1 [A0A0X8HWX1_9SACH].
- coenzyme A + 3-oxohexanoyl-CoA -> acetyl-CoA + butanoyl-CoA in the peroxisome. acetyl-CoA C-acyltransferase (butanoyl-CoA) (EC 2.3.1.16), encoded by POT1 [A0A0X8HWX1_9SACH].
- oxygen + butanoyl-CoA -> hydrogen peroxide + but-2-enoyl-CoA in the peroxisome. acyl-CoA oxidase (butanoyl-CoA) (EC 1.3.3.6), encoded by POX1 [A0A0X8HW00_9SACH].
- coenzyme A + 3-oxooctanoyl-CoA -> acetyl-CoA + hexanoyl-CoA in the peroxisome. acetyl-CoA C-acyltransferase (hexanoyl-CoA) (EC 2.3.1.16), encoded by POT1 [A0A0X8HWX1_9SACH].
- oxygen + hexanoyl-CoA -> hydrogen peroxide + trans-hex-2-enoyl-CoA in the peroxisome. acyl-CoA oxidase (hexanoyl-CoA) (EC 1.3.3.6), encoded by POX1 [A0A0X8HW00_9SACH].
- coenzyme A + 3-oxoicosanoyl-CoA -> acetyl-CoA + stearoyl-CoA in the peroxisome. acetyl-CoA C-acyltransferase (stearoyl-CoA) (EC 2.3.1.16), encoded by POT1 [A0A0X8HWX1_9SACH].
- oxygen + stearoyl-CoA -> hydrogen peroxide + trans-octadec-2-enoyl-CoA in the peroxisome. acyl-CoA oxidase (octadecanoyl-CoA) (EC 1.3.3.6), encoded by POX1 [A0A0X8HW00_9SACH].
- AMP + diphosphate + stearoyl-CoA -> ATP + coenzyme A + stearate in the peroxisome. fatty-acid--CoA ligase (octadecanoate), peroxisome (reversible) (EC 6.2.1.3), encoded by FAA2 [A0A0X8HSS5_9SACH].
- ATP + coenzyme A + stearate -> AMP + diphosphate + stearoyl-CoA in the peroxisome. fatty-acid--CoA ligase (octadecanoate), peroxisome (EC 6.2.1.3), encoded by FAA2 [A0A0X8HSS5_9SACH].
- coenzyme A + 3-oxodocosanoyl-CoA -> acetyl-CoA + icosanoyl-CoA in the peroxisome. acetyl-CoA C-acyltransferase (icosanoyl-CoA) (EC 2.3.1.16), encoded by POT1 [A0A0X8HWX1_9SACH].
- oxygen + icosanoyl-CoA -> hydrogen peroxide + trans-icos-2-enoyl-CoA in the peroxisome. acyl-CoA oxidase (icosanoyl-CoA) (EC 1.3.3.6), encoded by POX1 [A0A0X8HW00_9SACH].
- coenzyme A + 3-oxotetracosanoyl-CoA -> acetyl-CoA + docosanoyl-CoA in the peroxisome. acetyl-CoA C-acyltransferase (docosanoyl-CoA) (EC 2.3.1.16), encoded by POT1 [A0A0X8HWX1_9SACH].
- oxygen + docosanoyl-CoA -> hydrogen peroxide + trans-docos-2-enoyl-CoA in the peroxisome. acyl-CoA oxidase (docosanoyl-CoA) (EC 1.3.3.6), encoded by POX1 [A0A0X8HW00_9SACH].
- coenzyme A + 3-oxo-cis-hexadec-9-enoyl-CoA -> acetyl-CoA + cis-tetradec-7-enoyl-CoA in the peroxisome. acetyl-CoA C-acyltransferase (cis-tetradec-7-enoyl-CoA) (EC 2.3.1.16), encoded by POT1 [A0A0X8HWX1_9SACH].
- oxygen + cis-tetradec-7-enoyl-CoA -> hydrogen peroxide + trans-2,cis-7-tetradecadienoyl-CoA in the peroxisome. acyl-CoA oxidase (cis-tetradec-7-enoyl-CoA) (EC 1.3.3.6), encoded by POX1 [A0A0X8HW00_9SACH].
- coenzyme A + 3-oxo-cis-tetradec-7-enoyl-CoA -> acetyl-CoA + cis-dodec-5-enoyl-CoA in the peroxisome. acetyl-CoA C-acyltransferase (cis-dodec-5-enoyl-CoA) (EC 2.3.1.16), encoded by POT1 [A0A0X8HWX1_9SACH].
- oxygen + cis-dodec-5-enoyl-CoA -> hydrogen peroxide + trans-2,cis-5-dodecadienoyl-CoA in the peroxisome. acyl-CoA oxidase (cis-dodec-5-enoyl-CoA) (EC 1.3.3.6), encoded by POX1 [A0A0X8HW00_9SACH].
- coenzyme A + 3-oxo-cis-dodec-5-enoyl-CoA -> acetyl-CoA + cis-dec-3-enoyl-CoA in the peroxisome. acetyl-CoA C-acyltransferase (cis-dec-3-enoyl-CoA) (EC 2.3.1.16), encoded by POT1 [A0A0X8HWX1_9SACH].
- coenzyme A + 3-oxo-cis-octadec-9-enoyl-CoA -> acetyl-CoA + cis-hexadec-7-enoyl-CoA in the peroxisome. acetyl-CoA C-acyltransferase (cis-hexadec-7-enoyl-CoA) (EC 2.3.1.16), encoded by POT1 [A0A0X8HWX1_9SACH].
- oxygen + cis-hexadec-7-enoyl-CoA -> hydrogen peroxide + trans-2,cis-7-hexadecadienoyl-CoA in the peroxisome. acyl-CoA oxidase (cis-hexadec-7-enoyl-CoA) (EC 1.3.3.6), encoded by POX1 [A0A0X8HW00_9SACH].
- coenzyme A + 3-oxo-cis-hexadec-7-enoyl-CoA -> acetyl-CoA + cis-tetradec-5-enoyl-CoA in the peroxisome. acetyl-CoA C-acyltransferase (cis-tetradec-5-enoyl-CoA) (EC 2.3.1.16), encoded by POT1 [A0A0X8HWX1_9SACH].
- oxygen + cis-tetradec-5-enoyl-CoA -> hydrogen peroxide + trans-2,cis-5-tetradecadienoyl-CoA in the peroxisome. acyl-CoA oxidase (cis-tetradec-5-enoyl-CoA) (EC 1.3.3.6), encoded by POX1 [A0A0X8HW00_9SACH].
- coenzyme A + 3-oxo-cis-tetradec-5-enoyl-CoA -> acetyl-CoA + cis-dodec-3-enoyl-CoA in the peroxisome. acetyl-CoA C-acyltransferase (cis-dodec-3-enoyl-CoA) (EC 2.3.1.16), encoded by POT1 [A0A0X8HWX1_9SACH].
- H+ [endoplasmic reticulum membrane] + 3-oxotetradecanoyl-CoA [endoplasmic reticulum membrane] + NADPH [endoplasmic reticulum membrane] + 3.1928e-07 prot_A0A0X8HST4 [cytoplasm] -> NADP(+) [endoplasmic reticulum membrane] + (S)-3-hydroxytetradecanoyl-CoA [endoplasmic reticulum membrane]. B-ketoacyl-CoA reductase ((S)-3-hydroxytetradecanoyl-CoA) (No1), encoded by IFA38 [A0A0X8HST4_9SACH].
- (S)-3-hydroxytetradecanoyl-CoA -> H2O + trans-tetradec-2-enoyl-CoA in the endoplasmic reticulum membrane. B-hydroxyacyl-CoA dehydratase (trans-tetradec-2-enoyl-CoA) (EC 4.2.1.134), encoded by PHS1 [A0A109UY94_9SACH].
- H+ + NADPH + trans-tetradec-2-enoyl-CoA -> myristoyl-CoA + NADP(+) in the endoplasmic reticulum membrane. trans-2-enoyl-CoA reductase (n-C14:0CoA) (EC 1.3.1.93), encoded by TSC13 [A0A109UX27_9SACH].
- myristoyl-CoA + AMP + diphosphate -> coenzyme A + ATP + myristate in the endoplasmic reticulum membrane. fatty-acid--CoA ligase (tetradecanoate), ER membrane (reversible) (EC 6.2.1.3), encoded by FAA4 [YMR246W] or AW171_hschr2408 [A0A120K110_9SACH].
- coenzyme A + ATP + myristate -> myristoyl-CoA + AMP + diphosphate in the endoplasmic reticulum membrane. fatty-acid--CoA ligase (tetradecanoate), ER membrane (EC 6.2.1.3), encoded by FAA4 [YMR246W] or AW171_hschr2408 [A0A120K110_9SACH].
- H2O + trans-tetradec-2-enoyl-CoA -> (S)-3-hydroxytetradecanoyl-CoA in the endoplasmic reticulum membrane. B-hydroxyacyl-CoA dehydratase (trans-tetradec-2-enoyl-CoA) (reversible) (EC 4.2.1.134), encoded by PHS1 [A0A109UY94_9SACH].
- H+ [endoplasmic reticulum membrane] + 3-oxopalmitoyl-CoA [endoplasmic reticulum membrane] + NADPH [endoplasmic reticulum membrane] + 3.1928e-07 prot_A0A0X8HST4 [cytoplasm] -> NADP(+) [endoplasmic reticulum membrane] + (S)-3-hydroxypalmitoyl-CoA [endoplasmic reticulum membrane]. B-ketoacyl-CoA reductase ((S)-3-hydroxypalmitoyl-CoA) (No1), encoded by IFA38 [A0A0X8HST4_9SACH].
- (S)-3-hydroxypalmitoyl-CoA -> H2O + trans-hexadec-2-enoyl-CoA in the endoplasmic reticulum membrane. B-hydroxyacyl-CoA dehydratase (trans-hexadec-2-enoyl-CoA) (EC 4.2.1.134), encoded by PHS1 [A0A109UY94_9SACH].
- H+ + NADPH + trans-hexadec-2-enoyl-CoA -> palmitoyl-CoA + NADP(+) in the endoplasmic reticulum membrane. trans-2-enoyl-CoA reductase (n-C16:0CoA) (EC 1.3.1.93), encoded by TSC13 [A0A109UX27_9SACH].
- palmitoyl-CoA + AMP + diphosphate -> coenzyme A + ATP + palmitate in the endoplasmic reticulum membrane. fatty-acid--CoA ligase (hexadecanoate), ER membrane (reversible) (EC 6.2.1.3), encoded by FAA4 [YMR246W] or AW171_hschr2408 [A0A120K110_9SACH].
- coenzyme A + ATP + palmitate -> palmitoyl-CoA + AMP + diphosphate in the endoplasmic reticulum membrane. fatty-acid--CoA ligase (hexadecanoate), ER membrane (EC 6.2.1.3), encoded by FAA4 [YMR246W] or AW171_hschr2408 [A0A120K110_9SACH].
- malonyl-CoA [endoplasmic reticulum membrane] + H+ [endoplasmic reticulum membrane] + palmitoyl-CoA [endoplasmic reticulum membrane] + 0.00010288 prot_A0A120K1P1 [cytoplasm] -> carbon dioxide [endoplasmic reticulum membrane] + coenzyme A [endoplasmic reticulum membrane] + 3-oxooctadecanoyl-CoA [endoplasmic reticulum membrane]. elongase II (3-oxooctadecanoyl-CoA) (No1), encoded by ELO2 [A0A120K1P1_9SACH].
- H+ [endoplasmic reticulum membrane] + 3-oxooctadecanoyl-CoA [endoplasmic reticulum membrane] + NADPH [endoplasmic reticulum membrane] + 3.1928e-07 prot_A0A0X8HST4 [cytoplasm] -> NADP(+) [endoplasmic reticulum membrane] + 3-hydroxyoctadecanoyl-CoA [endoplasmic reticulum membrane]. B-ketoacyl-CoA reductase (3-hydroxyoctadecanoyl-CoA) (No1), encoded by IFA38 [A0A0X8HST4_9SACH].
- 3-hydroxyoctadecanoyl-CoA -> H2O + trans-octadec-2-enoyl-CoA in the endoplasmic reticulum membrane. B-hydroxyacyl-CoA dehydratase (trans-octadec-2-enoyl-CoA) (EC 4.2.1.134), encoded by PHS1 [A0A109UY94_9SACH].
- H+ + NADPH + trans-octadec-2-enoyl-CoA -> stearoyl-CoA + NADP(+) in the endoplasmic reticulum membrane. trans-2-enoyl-CoA reductase (n-C18:0CoA) (EC 1.3.1.93), encoded by TSC13 [A0A109UX27_9SACH].
- stearoyl-CoA + AMP + diphosphate -> coenzyme A + ATP + stearate in the endoplasmic reticulum membrane. fatty-acid--CoA ligase (octadecanoate), ER membrane (reversible) (EC 6.2.1.3), encoded by FAA4 [YMR246W] or AW171_hschr2408 [A0A120K110_9SACH].
- coenzyme A + ATP + stearate -> stearoyl-CoA + AMP + diphosphate in the endoplasmic reticulum membrane. fatty-acid--CoA ligase (octadecanoate), ER membrane (EC 6.2.1.3), encoded by FAA4 [YMR246W] or AW171_hschr2408 [A0A120K110_9SACH].
- malonyl-CoA + H+ + stearoyl-CoA -> pmet_r_2157 in the endoplasmic reticulum membrane. elongase II or III (3-oxoicosanoyl-CoA) (arm), encoded by ELO2 [A0A120K1P1_9SACH] or ELO3 [A0A109UVV1_9SACH].
- 0.00010288 prot_A0A120K1P1 [cytoplasm] + pmet_r_2157 [endoplasmic reticulum membrane] -> carbon dioxide [endoplasmic reticulum membrane] + coenzyme A [endoplasmic reticulum membrane] + 3-oxoicosanoyl-CoA [endoplasmic reticulum membrane]. elongase II or III (3-oxoicosanoyl-CoA) (No1), encoded by ELO2 [A0A120K1P1_9SACH].
- H+ [endoplasmic reticulum membrane] + 3-oxoicosanoyl-CoA [endoplasmic reticulum membrane] + NADPH [endoplasmic reticulum membrane] + 3.1928e-07 prot_A0A0X8HST4 [cytoplasm] -> NADP(+) [endoplasmic reticulum membrane] + 3-hydroxyicosanoyl-CoA [endoplasmic reticulum membrane]. B-ketoacyl-CoA reductase (3-hydroxyicosanoyl-CoA) (No1), encoded by IFA38 [A0A0X8HST4_9SACH].
- 3-hydroxyicosanoyl-CoA -> H2O + trans-icos-2-enoyl-CoA in the endoplasmic reticulum membrane. B-hydroxyacyl-CoA dehydratase (trans-icos-2-enoyl-CoA) (EC 4.2.1.134), encoded by PHS1 [A0A109UY94_9SACH].
- H+ + NADPH + trans-icos-2-enoyl-CoA -> icosanoyl-CoA + NADP(+) in the endoplasmic reticulum membrane. trans-2-enoyl-CoA reductase (n-C20:0CoA) (EC 1.3.1.93), encoded by TSC13 [A0A109UX27_9SACH].
- malonyl-CoA + H+ + icosanoyl-CoA -> pmet_r_2158 in the endoplasmic reticulum membrane. elongase II or III (3-oxodocosanoyl-CoA) (arm), encoded by ELO2 [A0A120K1P1_9SACH] or ELO3 [A0A109UVV1_9SACH].
- 0.00010288 prot_A0A120K1P1 [cytoplasm] + pmet_r_2158 [endoplasmic reticulum membrane] -> carbon dioxide [endoplasmic reticulum membrane] + coenzyme A [endoplasmic reticulum membrane] + 3-oxodocosanoyl-CoA [endoplasmic reticulum membrane]. elongase II or III (3-oxodocosanoyl-CoA) (No1), encoded by ELO2 [A0A120K1P1_9SACH].
- H+ [endoplasmic reticulum membrane] + 3-oxodocosanoyl-CoA [endoplasmic reticulum membrane] + NADPH [endoplasmic reticulum membrane] + 3.1928e-07 prot_A0A0X8HST4 [cytoplasm] -> NADP(+) [endoplasmic reticulum membrane] + 3-hydroxydocosanoyl-CoA [endoplasmic reticulum membrane]. B-ketoacyl-CoA reductase (3-hydroxydocosanoyl-CoA) (No1), encoded by IFA38 [A0A0X8HST4_9SACH].
- 3-hydroxydocosanoyl-CoA -> H2O + trans-docos-2-enoyl-CoA in the endoplasmic reticulum membrane. B-hydroxyacyl-CoA dehydratase (trans-docos-2-enoyl-CoA) (EC 4.2.1.134), encoded by PHS1 [A0A109UY94_9SACH].
- H+ + NADPH + trans-docos-2-enoyl-CoA -> docosanoyl-CoA + NADP(+) in the endoplasmic reticulum membrane. trans-2-enoyl-CoA reductase (n-C22:0CoA) (EC 1.3.1.93), encoded by TSC13 [A0A109UX27_9SACH].
- malonyl-CoA + H+ + docosanoyl-CoA -> pmet_r_2159 in the endoplasmic reticulum membrane. elongase II or III (3-oxotetracosanoyl-CoA) (arm), encoded by ELO2 [A0A120K1P1_9SACH] or ELO3 [A0A109UVV1_9SACH].
- 0.00010288 prot_A0A120K1P1 [cytoplasm] + pmet_r_2159 [endoplasmic reticulum membrane] -> carbon dioxide [endoplasmic reticulum membrane] + coenzyme A [endoplasmic reticulum membrane] + 3-oxotetracosanoyl-CoA [endoplasmic reticulum membrane]. elongase II or III (3-oxotetracosanoyl-CoA) (No1), encoded by ELO2 [A0A120K1P1_9SACH].
- H+ [endoplasmic reticulum membrane] + 3-oxotetracosanoyl-CoA [endoplasmic reticulum membrane] + NADPH [endoplasmic reticulum membrane] + 3.1928e-07 prot_A0A0X8HST4 [cytoplasm] -> NADP(+) [endoplasmic reticulum membrane] + 3-hydroxytetracosanoyl-CoA [endoplasmic reticulum membrane]. B-ketoacyl-CoA reductase (3-hydroxytetracosanoyl-CoA) (No1), encoded by IFA38 [A0A0X8HST4_9SACH].
- 3-hydroxytetracosanoyl-CoA -> H2O + trans-tetracos-2-enoyl-CoA in the endoplasmic reticulum membrane. B-hydroxyacyl-CoA dehydratase (trans-tetracos-2-enoyl-CoA) (EC 4.2.1.134), encoded by PHS1 [A0A109UY94_9SACH].
- H+ + NADPH + trans-tetracos-2-enoyl-CoA -> tetracosanoyl-CoA + NADP(+) in the endoplasmic reticulum membrane. trans-2-enoyl-CoA reductase (n-C24:0CoA) (EC 1.3.1.93), encoded by TSC13 [A0A109UX27_9SACH].
- malonyl-CoA [endoplasmic reticulum membrane] + H+ [endoplasmic reticulum membrane] + tetracosanoyl-CoA [endoplasmic reticulum membrane] + 0.00010288 prot_A0A109UVV1 [cytoplasm] -> carbon dioxide [endoplasmic reticulum membrane] + coenzyme A [endoplasmic reticulum membrane] + 3-oxohexacosanoyl-CoA [endoplasmic reticulum membrane]. elongase III (3-oxohexacosanoyl-CoA) (No1), encoded by ELO3 [A0A109UVV1_9SACH].
- H+ [endoplasmic reticulum membrane] + 3-oxohexacosanoyl-CoA [endoplasmic reticulum membrane] + NADPH [endoplasmic reticulum membrane] + 3.1928e-07 prot_A0A0X8HST4 [cytoplasm] -> NADP(+) [endoplasmic reticulum membrane] + (S)-3-hydroxyhexacosanoyl-CoA [endoplasmic reticulum membrane]. B-ketoacyl-CoA reductase ((S)-3-hydroxyhexacosanoyl-CoA) (No1), encoded by IFA38 [A0A0X8HST4_9SACH].
- (S)-3-hydroxyhexacosanoyl-CoA -> H2O + trans-hexacos-2-enoyl-CoA in the endoplasmic reticulum membrane. B-hydroxyacyl-CoA dehydratase (trans-hexacos-2-enoyl-CoA) (EC 4.2.1.134), encoded by PHS1 [A0A109UY94_9SACH].
- H+ + NADPH + trans-hexacos-2-enoyl-CoA -> NADP(+) + hexacosanoyl-CoA in the endoplasmic reticulum membrane. trans-2-enoyl-CoA reductase (n-C26:0CoA) (EC 1.3.1.93), encoded by TSC13 [A0A109UX27_9SACH].
- H2O + trans-hexacos-2-enoyl-CoA -> (S)-3-hydroxyhexacosanoyl-CoA in the endoplasmic reticulum membrane. B-hydroxyacyl-CoA dehydratase (trans-hexacos-2-enoyl-CoA) (reversible) (EC 4.2.1.134), encoded by PHS1 [A0A109UY94_9SACH].
- H2O + trans-tetracos-2-enoyl-CoA -> 3-hydroxytetracosanoyl-CoA in the endoplasmic reticulum membrane. B-hydroxyacyl-CoA dehydratase (trans-tetracos-2-enoyl-CoA) (reversible) (EC 4.2.1.134), encoded by PHS1 [A0A109UY94_9SACH].
- 0.00010288 prot_A0A109UVV1 [cytoplasm] + pmet_r_2159 [endoplasmic reticulum membrane] -> carbon dioxide [endoplasmic reticulum membrane] + coenzyme A [endoplasmic reticulum membrane] + 3-oxotetracosanoyl-CoA [endoplasmic reticulum membrane]. elongase II or III (3-oxotetracosanoyl-CoA) (No2), encoded by ELO3 [A0A109UVV1_9SACH].
- H2O + trans-docos-2-enoyl-CoA -> 3-hydroxydocosanoyl-CoA in the endoplasmic reticulum membrane. B-hydroxyacyl-CoA dehydratase (trans-docos-2-enoyl-CoA) (reversible) (EC 4.2.1.134), encoded by PHS1 [A0A109UY94_9SACH].
- 0.00010288 prot_A0A109UVV1 [cytoplasm] + pmet_r_2158 [endoplasmic reticulum membrane] -> carbon dioxide [endoplasmic reticulum membrane] + coenzyme A [endoplasmic reticulum membrane] + 3-oxodocosanoyl-CoA [endoplasmic reticulum membrane]. elongase II or III (3-oxodocosanoyl-CoA) (No2), encoded by ELO3 [A0A109UVV1_9SACH].
- H2O + trans-icos-2-enoyl-CoA -> 3-hydroxyicosanoyl-CoA in the endoplasmic reticulum membrane. B-hydroxyacyl-CoA dehydratase (trans-icos-2-enoyl-CoA) (reversible) (EC 4.2.1.134), encoded by PHS1 [A0A109UY94_9SACH].
- pmet_r_2157 [endoplasmic reticulum membrane] + 0.00010288 prot_A0A109UVV1 [cytoplasm] -> carbon dioxide [endoplasmic reticulum membrane] + coenzyme A [endoplasmic reticulum membrane] + 3-oxoicosanoyl-CoA [endoplasmic reticulum membrane]. elongase II or III (3-oxoicosanoyl-CoA) (No2), encoded by ELO3 [A0A109UVV1_9SACH].
- H+ [endoplasmic reticulum membrane] + stearoyl-CoA [endoplasmic reticulum membrane] + oxygen [endoplasmic reticulum membrane] + NADH [endoplasmic reticulum membrane] + 0.00079365 prot_A0A109UYU0 [cytoplasm] -> 2 H2O [endoplasmic reticulum membrane] + NAD [endoplasmic reticulum membrane] + oleoyl-CoA [endoplasmic reticulum membrane]. stearoyl-CoA desaturase (n-C18:0CoA -> n-C18:1CoA), ER membrane (No1), encoded by OLE1 [A0A109UYU0_9SACH].
- oleoyl-CoA + AMP + diphosphate -> coenzyme A + ATP + oleate in the endoplasmic reticulum membrane. fatty-acid--CoA ligase (octadecenoate), ER membrane (reversible) (EC 6.2.1.3), encoded by FAA4 [YMR246W] or AW171_hschr2408 [A0A120K110_9SACH].
- coenzyme A + ATP + oleate -> oleoyl-CoA + AMP + diphosphate in the endoplasmic reticulum membrane. fatty-acid--CoA ligase (octadecenoate), ER membrane (EC 6.2.1.3), encoded by FAA4 [YMR246W] or AW171_hschr2408 [A0A120K110_9SACH].
- H2O + trans-octadec-2-enoyl-CoA -> 3-hydroxyoctadecanoyl-CoA in the endoplasmic reticulum membrane. B-hydroxyacyl-CoA dehydratase (trans-octadec-2-enoyl-CoA) (reversible) (EC 4.2.1.134), encoded by PHS1 [A0A109UY94_9SACH].
- H+ [endoplasmic reticulum membrane] + palmitoyl-CoA [endoplasmic reticulum membrane] + oxygen [endoplasmic reticulum membrane] + NADH [endoplasmic reticulum membrane] + 0.00055556 prot_A0A109UYU0 [cytoplasm] -> 2 H2O [endoplasmic reticulum membrane] + palmitoleoyl-CoA(4-) [endoplasmic reticulum membrane] + NAD [endoplasmic reticulum membrane]. palmitoyl-CoA desaturase (n-C16:0CoA -> n-C16:1CoA), ER membrane (No1), encoded by OLE1 [A0A109UYU0_9SACH].
- palmitoleoyl-CoA(4-) + AMP + diphosphate -> coenzyme A + ATP + palmitoleate in the endoplasmic reticulum membrane. fatty-acid--CoA ligase (hexadecenoate), ER membrane (reversible) (EC 6.2.1.3), encoded by FAA4 [YMR246W] or AW171_hschr2408 [A0A120K110_9SACH].
- coenzyme A + ATP + palmitoleate -> palmitoleoyl-CoA(4-) + AMP + diphosphate in the endoplasmic reticulum membrane. fatty-acid--CoA ligase (hexadecenoate), ER membrane (EC 6.2.1.3), encoded by FAA4 [YMR246W] or AW171_hschr2408 [A0A120K110_9SACH].
- H2O + trans-hexadec-2-enoyl-CoA -> (S)-3-hydroxypalmitoyl-CoA in the endoplasmic reticulum membrane. B-hydroxyacyl-CoA dehydratase (trans-hexadec-2-enoyl-CoA) (reversible) (EC 4.2.1.134), encoded by PHS1 [A0A109UY94_9SACH].
- 2 acetyl-CoA -> acetoacetyl-CoA + coenzyme A in the cytoplasm. acetyl-CoA C-acetyltransferase (EC 2.3.1.9), encoded by ERG10 [A0A0X8HRE7_9SACH].
- acetoacetyl-CoA + coenzyme A -> 2 acetyl-CoA in the cytoplasm. acetyl-CoA C-acetyltransferase (reversible) (EC 2.3.1.9), encoded by ERG10 [A0A0X8HRE7_9SACH].
- acetyl-CoA + ATP + bicarbonate -> ADP + H+ + malonyl-CoA + phosphate in the cytoplasm. acetyl-CoA carboxylase, reaction (EC 6.3.4.14), encoded by BPL1 [A0A0X8HRE8_9SACH] and ACC1 [A0A0X8HTX8_9SACH].
- acetyl-CoA + 21 H+ + 7 malonyl-CoA + 14 NADPH + 1.9444e-05 prot_A0A109UWK8 + 1.9444e-05 prot_A0A120K2F5 -> 7 carbon dioxide + 7 coenzyme A + 7 H2O + 14 NADP(+) + palmitoyl-CoA in the cytoplasm. fatty-acyl-CoA synthase (n-C16:0CoA) (No1), encoded by FAS1 [A0A109UWK8_9SACH] and FAS2 [A0A120K2F5_9SACH].
- acetyl-CoA + 24 H+ + 8 malonyl-CoA + 16 NADPH + 2.2222e-05 prot_A0A109UWK8 + 2.2222e-05 prot_A0A120K2F5 -> 8 carbon dioxide + 8 coenzyme A + 8 H2O + 16 NADP(+) + stearoyl-CoA in the cytoplasm. fatty-acyl-CoA synthase (n-C18:0CoA) (No1), encoded by FAS1 [A0A109UWK8_9SACH] and FAS2 [A0A120K2F5_9SACH].
- 2 acetyl-CoA -> acetoacetyl-CoA + coenzyme A in the mitochondrion. acetyl-CoA C-acetyltransferase (EC 2.3.1.9), encoded by ERG10 [A0A0X8HRE7_9SACH].
- acetoacetyl-CoA + coenzyme A -> 2 acetyl-CoA in the mitochondrion. acetyl-CoA C-acetyltransferase (reversible) (EC 2.3.1.9), encoded by ERG10 [A0A0X8HRE7_9SACH].
- acetyl-CoA + ATP + bicarbonate -> ADP + H+ + malonyl-CoA + phosphate in the mitochondrion. acetyl-Coa carboxylase (EC 6.3.4.14, 6.4.1.2), encoded by HFA1 [YMR207C].
- coenzyme A + ATP + laurate -> lauroyl-CoA + AMP + diphosphate in the endoplasmic reticulum membrane. fatty-acid--CoA ligase (dodecanoate), ER membrane (EC 6.2.1.3), encoded by AW171_hschr2408 [A0A120K110_9SACH].
- lauroyl-CoA + AMP + diphosphate -> coenzyme A + ATP + laurate in the endoplasmic reticulum membrane. fatty-acid--CoA ligase (dodecanoate), ER membrane (reversible) (EC 6.2.1.3), encoded by AW171_hschr2408 [A0A120K110_9SACH].
- coenzyme A + ATP + laurate -> diphosphate + AMP + lauroyl-CoA in the lipid particle. fatty-acid--CoA ligase (dodecanoate), lipid particle (EC 6.2.1.3), encoded by AW171_hschr2408 [A0A120K110_9SACH].
- diphosphate + AMP + lauroyl-CoA -> coenzyme A + ATP + laurate in the lipid particle. fatty-acid--CoA ligase (dodecanoate), lipid particle (reversible) (EC 6.2.1.3), encoded by AW171_hschr2408 [A0A120K110_9SACH].
- coenzyme A + ATP + myristate -> diphosphate + AMP + myristoyl-CoA in the lipid particle. fatty-acid--CoA ligase (tetradecanoate), lipid particle (EC 6.2.1.3), encoded by FAA4 [YMR246W] or AW171_hschr2408 [A0A120K110_9SACH].
- diphosphate + AMP + myristoyl-CoA -> coenzyme A + ATP + myristate in the lipid particle. fatty-acid--CoA ligase (tetradecanoate), lipid particle (reversible) (EC 6.2.1.3), encoded by FAA4 [YMR246W] or AW171_hschr2408 [A0A120K110_9SACH].
- coenzyme A + ATP + palmitate -> diphosphate + AMP + palmitoyl-CoA in the lipid particle. fatty-acid--CoA ligase (hexadecanoate), lipid particle (EC 6.2.1.3), encoded by FAA4 [YMR246W] or AW171_hschr2408 [A0A120K110_9SACH].
- diphosphate + AMP + palmitoyl-CoA -> coenzyme A + ATP + palmitate in the lipid particle. fatty-acid--CoA ligase (hexadecanoate), lipid particle (reversible) (EC 6.2.1.3), encoded by FAA4 [YMR246W] or AW171_hschr2408 [A0A120K110_9SACH].
- coenzyme A + ATP + palmitoleate -> diphosphate + AMP + palmitoleoyl-CoA(4-) in the lipid particle. fatty-acid--CoA ligase (hexadecenoate), lipid particle (EC 6.2.1.3), encoded by FAA4 [YMR246W] or AW171_hschr2408 [A0A120K110_9SACH].
- diphosphate + AMP + palmitoleoyl-CoA(4-) -> coenzyme A + ATP + palmitoleate in the lipid particle. fatty-acid--CoA ligase (hexadecenoate), lipid particle (reversible) (EC 6.2.1.3), encoded by FAA4 [YMR246W] or AW171_hschr2408 [A0A120K110_9SACH].
- coenzyme A + ATP + stearate -> diphosphate + AMP + stearoyl-CoA in the lipid particle. fatty-acid--CoA ligase (octadecanoate), lipid particle (EC 6.2.1.3), encoded by FAA4 [YMR246W] or AW171_hschr2408 [A0A120K110_9SACH].
- diphosphate + AMP + stearoyl-CoA -> coenzyme A + ATP + stearate in the lipid particle. fatty-acid--CoA ligase (octadecanoate), lipid particle (reversible) (EC 6.2.1.3), encoded by FAA4 [YMR246W] or AW171_hschr2408 [A0A120K110_9SACH].
- coenzyme A + ATP + oleate -> diphosphate + AMP + oleoyl-CoA in the lipid particle. fatty-acid--CoA ligase (octadecenoate), lipid particle (EC 6.2.1.3), encoded by FAA4 [YMR246W] or AW171_hschr2408 [A0A120K110_9SACH].
- diphosphate + AMP + oleoyl-CoA -> coenzyme A + ATP + oleate in the lipid particle. fatty-acid--CoA ligase (octadecenoate), lipid particle (reversible) (EC 6.2.1.3), encoded by FAA4 [YMR246W] or AW171_hschr2408 [A0A120K110_9SACH].
- ATP + coenzyme A + palmitoleate -> AMP + diphosphate + palmitoleoyl-CoA(4-) in the peroxisome. fatty-acid--CoA ligase (hexadecenoate), peroxisome (EC 6.2.1.3), encoded by FAA2 [A0A0X8HSS5_9SACH].
- oxygen + palmitoleoyl-CoA(4-) -> hydrogen peroxide + trans-2,cis-9-hexadecadienoyl-CoA in the peroxisome. acyl-CoA oxidase (palmitoleoyl-CoA) (EC 1.3.3.6), encoded by POX1 [A0A0X8HW00_9SACH].
- AMP + diphosphate + palmitoleoyl-CoA(4-) -> ATP + coenzyme A + palmitoleate in the peroxisome. fatty-acid--CoA ligase (hexadecenoate), peroxisome (reversible) (EC 6.2.1.3), encoded by FAA2 [A0A0X8HSS5_9SACH].
- ATP + coenzyme A + oleate -> AMP + diphosphate + oleoyl-CoA in the peroxisome. fatty-acid--CoA ligase (octadecenoate), peroxisome (EC 6.2.1.3), encoded by FAA2 [A0A0X8HSS5_9SACH].
- oleoyl-CoA + oxygen -> hydrogen peroxide + trans-2,cis-9-octadecadienoyl-CoA in the peroxisome. acyl-CoA oxidase (oleoyl-CoA) (EC 1.3.3.6), encoded by POX1 [A0A0X8HW00_9SACH].
- AMP + diphosphate + oleoyl-CoA -> ATP + coenzyme A + oleate in the peroxisome. fatty-acid--CoA ligase (octadecenoate), peroxisome (reversible) (EC 6.2.1.3), encoded by FAA2 [A0A0X8HSS5_9SACH].
- ATP + coenzyme A + arachidate -> AMP + diphosphate + icosanoyl-CoA in the cell envelope. fatty-acid--CoA ligase (arachidate), cell envelope (EC 6.2.1.3), encoded by FAA3 [YIL009W].
- AMP + diphosphate + icosanoyl-CoA -> ATP + coenzyme A + arachidate in the cell envelope. fatty-acid--CoA ligase (arachidate), cell envelope (reversible) (EC 6.2.1.3), encoded by FAA3 [YIL009W].
- ATP + coenzyme A + behenate -> AMP + diphosphate + docosanoyl-CoA in the cell envelope. fatty-acid--CoA ligase (behenate), cell envelope (EC 6.2.1.3), encoded by FAA3 [YIL009W].
- AMP + diphosphate + docosanoyl-CoA -> ATP + coenzyme A + behenate in the cell envelope. fatty-acid--CoA ligase (behenate), cell envelope (reversible) (EC 6.2.1.3), encoded by FAA3 [YIL009W].
- ATP + coenzyme A + lignoceric acid -> AMP + diphosphate + tetracosanoyl-CoA in the cell envelope. fatty-acid--CoA ligase (lignoceric acid), cell envelope (EC 6.2.1.3), encoded by FAA3 [YIL009W].
- AMP + diphosphate + tetracosanoyl-CoA -> ATP + coenzyme A + lignoceric acid in the cell envelope. fatty-acid--CoA ligase (lignoceric acid), cell envelope (reversible) (EC 6.2.1.3), encoded by FAA3 [YIL009W].
- ATP + coenzyme A + cerotic acid -> AMP + diphosphate + hexacosanoyl-CoA in the cell envelope. fatty-acid--CoA ligase (cerotic acid), cell envelope (EC 6.2.1.3), encoded by FAA3 [YIL009W].
- AMP + diphosphate + hexacosanoyl-CoA -> ATP + coenzyme A + cerotic acid in the cell envelope. fatty-acid--CoA ligase (cerotic acid), cell envelope (reversible) (EC 6.2.1.3), encoded by FAA3 [YIL009W].

Genes: POT1, ERG10, HFA1, BPL1, ACC1, POX1, FAA2, ACP1, MCT1, CEM1, OAR1, ETR1, PHS1, TSC13, AW171_hschr2408, FAA4, FAA3, FAS1, FAS2, ELO2, ELO3, IFA38, OLE1

Subsystem: Fatty acid metabolism